Nitrate reduction (assimilation) in Bradyrhizobium jicamae

Class: Nitrogen metabolism. Proteins placed by automatic annotation (unreviewed entries).

Other members. Genes: CQ12_14610 (A0A0R3LT99)
